Organism: Runella aurantiaca. Proteins placed by automatic annotation (unreviewed entries).

Sub-pathway: isopentenyl diphosphate from 1-deoxy-D-xylulose 5-phosphate
Step 1 of 6: 1-deoxy-D-xylulose-5-phosphate reductoisomerase (EC 1.1.1.267). Genes: dxr (DVG78_00315, A0A369ID05)
  2-C-methyl-D-erythritol 4-phosphate + NADP(+) = 1-deoxy-D-xylulose 5-phosphate + NADPH + H(+) [RHEA:13717]
Step 2 of 6: 2-C-methyl-D-erythritol 4-phosphate cytidylyltransferase (EC 2.7.7.60). Genes: ispD (DVG78_18155, A0A369I4F7)
  2-C-methyl-D-erythritol 4-phosphate + CTP + H(+) = 4-CDP-2-C-methyl-D-erythritol + diphosphate [RHEA:13429]
Step 3 of 6: 4-(cytidine 5'-diphospho)-2-C-methyl-D-erythritol kinase (EC 2.7.1.148). Genes: ispE (DVG78_16260, A0A369I5E5)
  4-CDP-2-C-methyl-D-erythritol + ATP = 4-CDP-2-C-methyl-D-erythritol 2-phosphate + ADP + H(+) [RHEA:18437]
Step 4 of 6: 2-C-methyl-D-erythritol 2,4-cyclodiphosphate synthase (EC 4.6.1.12). Genes: ispF (DVG78_24505, A0A369I4B2)
  4-CDP-2-C-methyl-D-erythritol 2-phosphate = 2-C-methyl-D-erythritol 2,4-cyclic diphosphate + CMP [RHEA:23864]
Step 5 of 6: (E)-4-hydroxy-3-methylbut-2-enyl-diphosphate synthase (flavodoxin) (EC 1.17.7.3); (E)-4-hydroxy-3-methylbut-2-enyl-diphosphate synthase (ferredoxin) (EC 1.17.7.1). Genes: ispG (DVG78_19050, A0A369I401)
  (2E)-4-hydroxy-3-methylbut-2-enyl diphosphate + oxidized [flavodoxin] + H2O + 2 H(+) = 2-C-methyl-D-erythritol 2,4-cyclic diphosphate + reduced [flavodoxin] [RHEA:43604]
  (2E)-4-hydroxy-3-methylbut-2-enyl diphosphate + 2 oxidized [2Fe-2S]-[ferredoxin] + H2O = 2-C-methyl-D-erythritol 2,4-cyclic diphosphate + 2 reduced [2Fe-2S]-[ferredoxin] + H(+) [RHEA:26119]

Pathway: isopentenyl diphosphate biosynthesis via DXP pathway (isoprenoid biosynthesis) in Runella aurantiaca.
